MapMan bin: Photosynthesis > photophosphorylation > photosystem II > assembly > LHCII-stabilizing factor  (SEP3)
Species: Beta vulgaris subsp. vulgaris
Database: MapMan bin assignment (MapMan store resource 534)
Identifier: 1.1.1.3.21
Parent bin: Photosynthesis > photophosphorylation > photosystem II > assembly

Genes assigned to this bin (1):
- bv5_105240_scsk
